MapMan bin: Protein homeostasis > ubiquitin-proteasome system > ubiquitin-fold protein conjugation > Cullin-based ubiquitylation complexes > CUL3-BTB E3 ubiquitin ligase complexes
Species: Oropetium thomaeum
Database: MapMan bin assignment (PLAZA 5.0)
Identifier: 19.2.2.8.2
Parent bin: Protein homeostasis > ubiquitin-proteasome system > ubiquitin-fold protein conjugation > Cullin-based ubiquitylation complexes
Child terms with annotated genes: Protein homeostasis > ubiquitin-proteasome system > ubiquitin-fold protein conjugation > Cullin-based ubiquitylation complexes > CUL3-BTB E3 ubiquitin ligase complexes > scaffold component CUL3 (2); Protein homeostasis > ubiquitin-proteasome system > ubiquitin-fold protein conjugation > Cullin-based ubiquitylation complexes > CUL3-BTB E3 ubiquitin ligase complexes > BTB/POZ substrate adaptor activities (21)

Protein homeostasis > ubiquitin-proteasome system > ubiquitin-fold protein conjugation > Cullin-based ubiquitylation complexes > CUL3-BTB E3 ubiquitin ligase complexes > scaffold component CUL3 (2):
Ot_Chr1_g04199 Ot_Chr9_g23215

Protein homeostasis > ubiquitin-proteasome system > ubiquitin-fold protein conjugation > Cullin-based ubiquitylation complexes > CUL3-BTB E3 ubiquitin ligase complexes > BTB/POZ substrate adaptor activities (21):
Ot_Chr2_g17300 Ot_Chr3_g10052 Ot_Chr1_g02519 Ot_Chr4_gn35579 Ot_Chr7_g09533 Ot_Chr4_g00441 Ot_Chr1_g02658 Ot_Chr2_g06725 Ot_Chr7_g10343 Ot_Chr6_g22816 Ot_Chr4_g07829 Ot_Chr9_g20311 Ot_Chr1_gn31214 Ot_Chr3_g13051 Ot_Chr3_g13145 Ot_Chr4_g00449 Ot_Un89_gn41146 Ot_Chr2_g22163 Ot_Chr10_g28196 Ot_Chr2_g06091 Ot_Chr6_g02055
